Riboflavin biosynthesis in Oxynema acuminatum PCC 6304

Class: Cofactor biosynthesis. Proteins placed by automatic annotation (unreviewed entries).

Sub-pathway: 2-hydroxy-3-oxobutyl phosphate from D-ribulose 5-phosphate
Step 1 of 1: 3,4-dihydroxy-2-butanone-4-phosphate synthase (EC 4.1.99.12); GTP cyclohydrolase II (EC 3.5.4.25). Genes: ribBA (Oscil6304_1396, K9TFB3)
  D-ribulose 5-phosphate = (2S)-2-hydroxy-3-oxobutyl phosphate + formate + H(+) [RHEA:18457]
  GTP + 4 H2O = 2,5-diamino-6-hydroxy-4-(5-phosphoribosylamino)-pyrimidine + formate + 2 phosphate + 3 H(+) [RHEA:23704]

Sub-pathway: 5-amino-6-(D-ribitylamino)uracil from GTP
Step 2 of 4: diaminohydroxyphosphoribosylaminopyrimidine deaminase (EC 3.5.4.26); 5-amino-6-(5-phosphoribosylamino)uracil reductase (EC 1.1.1.193). Genes: Oscil6304_3565 (K9TL43)
  2,5-diamino-6-hydroxy-4-(5-phosphoribosylamino)-pyrimidine + H2O + H(+) = 5-amino-6-(5-phospho-D-ribosylamino)uracil + NH4(+) [RHEA:21868]
  5-amino-6-(5-phospho-D-ribitylamino)uracil + NADP(+) = 5-amino-6-(5-phospho-D-ribosylamino)uracil + NADPH + H(+) [RHEA:17845]

Sub-pathway: riboflavin from 2-hydroxy-3-oxobutyl phosphate and 5-amino-6-(D-ribitylamino)uracil
Step 1 of 2: 6,7-dimethyl-8-ribityllumazine synthase (EC 2.5.1.78). Genes: ribH (Oscil6304_5635, K9TQH5)
  (2S)-2-hydroxy-3-oxobutyl phosphate + 5-amino-6-(D-ribitylamino)uracil = 6,7-dimethyl-8-(1-D-ribityl)lumazine + phosphate + 2 H2O + H(+) [RHEA:26152]
